# Protein biosynthesis > translation initiation > Pre-Initiation Complex (PIC) module > eIF1 PIC assembly factor activity

Organism: Magnolia biondii
Source: MapMan bin assignment (PLAZA 5.0)

Protein biosynthesis > translation initiation > Pre-Initiation Complex (PIC) module > eIF1 PIC assembly factor activity > assembly factor (eIF1) (5):
MBI18_g14134_MAGBIO MBI02_g21868_MAGBIO MBI16_g39619_MAGBIO MBI01_g01361_MAGBIO MBI16_g18433_MAGBIO

Protein biosynthesis > translation initiation > Pre-Initiation Complex (PIC) module > eIF1 PIC assembly factor activity > assembly factor (eIF1A) (2):
MBI06_g04293_MAGBIO, MBI07_g11385_MAGBIO

Identifier: 17.4.1.1
Parent bin: Protein biosynthesis > translation initiation > Pre-Initiation Complex (PIC) module
Child terms with annotated genes: Protein biosynthesis > translation initiation > Pre-Initiation Complex (PIC) module > eIF1 PIC assembly factor activity > assembly factor (eIF1) (5); Protein biosynthesis > translation initiation > Pre-Initiation Complex (PIC) module > eIF1 PIC assembly factor activity > assembly factor (eIF1A) (2)
